Path2Models BMID000000141148: Glycerolipid metabolism
Organism: Thermococcus sibiricus (strain MM 739 / DSM 12597)
3 reactions and 3 genes.
The model assigns no subsystems; reactions are grouped by the KEGG pathway of their KEGG reaction, so a group may be only a fragment of its pathway. Arrows are two-way because the pipeline did not curate directions.

1. sn-glycerol-3-phosphate phosphohydrolase (MNXR2452_i), EC 3.1.3.21
   H2O + sn-glycerol 3-phosphate(2-) <-> alditol + phosphate  (intracellular)
   Genes: TSIB_RS03765 [TSIB_0768]

2. ATP:glycerol 3-phosphotransferase (MNXR2771_i), EC 2.7.1.30
   H(+) + sn-glycerol 3-phosphate(2-) + ADP <-> ATP + alditol  (intracellular)
   Genes: TSIB_RS03765 [TSIB_0768] or MetaCyc_GHMS_791_MONOMER

3. ATP:(R)-glycerate 3-phosphotransferase (MNXR2756_i), EC 2.7.1.31
   H(+) + 3-phospho-D-glycerate + ADP <-> D-glycerate + ATP  (intracellular)
   Genes: MetaCyc_GHMS_1648_MONOMER